Organism: Nitrincola iocasae. Proteins placed by automatic annotation (unreviewed entries).

Sub-pathway: glutathione from L-cysteine and L-glutamate
Step 1 of 2: glutamate--cysteine ligase (EC 6.3.2.2). Genes: gshA (F5I99_00835, A0A5J6L927)
  L-cysteine + L-glutamate + ATP = gamma-L-glutamyl-L-cysteine + ADP + phosphate + H(+) [RHEA:13285]
Step 2 of 2: glutathione synthase (EC 6.3.2.3). Genes: gshB (F5I99_17085, A0A5J6LHI8)
  gamma-L-glutamyl-L-cysteine + glycine + ATP = glutathione + ADP + phosphate + H(+) [RHEA:13557]

Pathway: glutathione biosynthesis (sulfur metabolism) in Nitrincola iocasae.
